MapMan bin: Protein modification > protein folding > peptidyl-prolyl isomerase (Parvulin)
Species: Oryza brachyantha
Database: MapMan bin assignment (PLAZA 5.0)
Identifier: 18.13.4
Parent bin: Protein modification > protein folding

Genes assigned to this bin (4):
- LOC102722671 (peptidyl-prolyl cis-trans isomerase Pin1)
- OB04G35560
- LOC102711011 (peptidyl-prolyl cis-trans isomerase NIMA-interacting 4)
- OB07G32430
